DNA replication in Spirosoma fluviale

Class: Genetic information processing. Proteins placed by automatic annotation (unreviewed entries).

Member: ribonucleoside-diphosphate reductase (EC 1.17.4.1). Genes: SAMN06269250_3620 (A0A286G8D1)
  a 2'-deoxyribonucleoside 5'-diphosphate + [thioredoxin]-disulfide + H2O = a ribonucleoside 5'-diphosphate + [thioredoxin]-dithiol [RHEA:23252]
Other members. Genes: SAMN06269250_2676 (A0A286FZK0)
